Organism: Glycine max
Source: MapMan bin assignment (MapMan store resource 533)

Aldehyde decarbonylase component (5):
glyma.03g101800, LOC100790115, LOC100805835, LOC100818020, LOC100818557

Aldehyde-generating component (2):
- LOC100813113 (very-long-chain aldehyde decarbonylase CER3)
- LOC100815846 (very-long-chain aldehyde decarbonylase CER3)

Electron supply module (18):
- CB5-A2 (cytochrome b5)
- glyma.04g044300
- LOC100305546 (cytochrome b5-like heme/steroid binding domain-containing protein)
- LOC100305929 (uncharacterized LOC100305929)
- LOC100306380 (uncharacterized LOC100306380)
- LOC100306652 (putative cytochrome B5)
- LOC100500069 (uncharacterized LOC100500069)
- LOC100500537 (cytochrome b5 family protein)
- LOC100500611 (cytochrome b5)
- LOC100784114 (NADH--cytochrome b5 reductase 1)
- LOC100785360 (cytochrome b5)
- LOC100788796 (cytochrome b5)
- LOC100798640 (cytochrome b5)
- LOC100805390 (NADH--cytochrome b5 reductase 1)
- LOC100809584 (NADH--cytochrome b5 reductase 1)
- LOC100812559 (NADH--cytochrome b5 reductase 1)
- LOC100816447 (NADH--cytochrome b5 reductase 1)
- LOC113001935 (cytochrome B5)

MapMan bin: Cell wall organisation > cutin and suberin > cuticular lipid formation > alkane-forming pathway > CER1-CER3 alkane-forming complex
Identifier: 21.9.1.7.1
Parent bin: Cell wall organisation > cutin and suberin > cuticular lipid formation > alkane-forming pathway
Child terms with annotated genes: Cell wall organisation > cutin and suberin > cuticular lipid formation > alkane-forming pathway > CER1-CER3 alkane-forming complex > aldehyde decarbonylase component CER1 (5); Cell wall organisation > cutin and suberin > cuticular lipid formation > alkane-forming pathway > CER1-CER3 alkane-forming complex > aldehyde-generating component CER3 (2); Cell wall organisation > cutin and suberin > cuticular lipid formation > alkane-forming pathway > CER1-CER3 alkane-forming complex > electron supply module (18)
